A KEGG organism pathway
Organism: Aurantimicrobium photophilum (Prokaryotes > Bacteria > Actinomycetota > Aurantimicrobium)
Projected from a reference pathway through KEGG orthologs, so not all of it need apply to this organism.

## Reactions
  Vanillate => 3,4-Dihydroxybenzoate. Vanillate + Oxygen + NADH + H+ <=> 3,4-Dihydroxybenzoate + NAD+ + H2O + Formaldehyde (R05274, EC 1.14.13.82). Catalysed by vanillate monooxygenase: AURMO_01281; vanillate monooxygenase ferredoxin subunit: AURMO_01282.
  3,4-Dihydroxybenzoate => 4-Carboxy-2-hydroxymuconate semialdehyde. 3,4-Dihydroxybenzoate + Oxygen <=> 4-Carboxy-2-hydroxymuconate semialdehyde (R01632, EC 1.13.11.8). Catalysed by protocatechuate 4,5-dioxygenase, alpha chain: AURMO_01269, AURMO_01295; protocatechuate 4,5-dioxygenase, beta chain: AURMO_01268, AURMO_01296.
  4-Hydroxybenzaldehyde => 4-Hydroxybenzoate. 4-Hydroxybenzaldehyde + NAD+ + H2O <=> 4-Hydroxybenzoate + NADH + H+ (R01293, EC 1.2.1.28). Catalysed by benzaldehyde dehydrogenase (NAD): AURMO_01279.
  Benzaldehyde => Benzoate. Benzaldehyde + NAD+ + H2O <=> Benzoate + NADH + H+ (R01419, EC 1.2.1.28). Catalysed by benzaldehyde dehydrogenase (NAD): AURMO_01279.
  Benzamide => Benzoate. Benzamide + H2O <=> Benzoate + Ammonia (R05590, EC 3.5.1.4). Catalysed by amidase: AURMO_01563.
  3-O-Methylgallate => 2-Pyrone-4,6-dicarboxylate. 3-O-Methylgallate + Oxygen <=> 2-Pyrone-4,6-dicarboxylate + Methanol (R04280, EC 1.13.11.8). Catalysed by protocatechuate 4,5-dioxygenase, alpha chain: AURMO_01269, AURMO_01295; protocatechuate 4,5-dioxygenase, beta chain: AURMO_01268, AURMO_01296.
  2-Pyrone-4,6-dicarboxylate => (1E)-4-Oxobut-1-ene-1,2,4-tricarboxylate. 2-Pyrone-4,6-dicarboxylate + H2O <=> (1E)-4-Oxobut-1-ene-1,2,4-tricarboxylate (R04277, EC 3.1.1.57). Catalysed by 2-pyrone-4,6-dicarboxylate lactonase: AURMO_01270.
  Gallate => (1E)-4-Oxobut-1-ene-1,2,4-tricarboxylate. Gallate + Oxygen <=> (1E)-4-Oxobut-1-ene-1,2,4-tricarboxylate (R09565, EC 1.13.11.8). Catalysed by protocatechuate 4,5-dioxygenase, alpha chain: AURMO_01269, AURMO_01295; protocatechuate 4,5-dioxygenase, beta chain: AURMO_01268, AURMO_01296.
  3-O-Methylgallate => 4-Carboxy-2-hydroxy-6-methoxy-6-oxohexa-2,4-dienoate. 3-O-Methylgallate + Oxygen <=> 4-Carboxy-2-hydroxy-6-methoxy-6-oxohexa-2,4-dienoate (R09272, EC 1.13.11.8). Catalysed by protocatechuate 4,5-dioxygenase, alpha chain: AURMO_01269, AURMO_01295; protocatechuate 4,5-dioxygenase, beta chain: AURMO_01268, AURMO_01296.
  2-Hydroxy-2-hydropyrone-4,6-dicarboxylate + NAD+ <=> 2-Pyrone-4,6-dicarboxylate + NADH + H+ (R04278, EC 1.1.1.312). Catalysed by 2-hydroxy-4-carboxymuconate semialdehyde hemiacetal dehydrogenase: AURMO_01267.
  2-Hydroxy-2-hydropyrone-4,6-dicarboxylate + NADP+ <=> 2-Pyrone-4,6-dicarboxylate + NADPH + H+ (R04279, EC 1.1.1.312). Catalysed by 2-hydroxy-4-carboxymuconate semialdehyde hemiacetal dehydrogenase: AURMO_01267.

The pathway described above: Aminobenzoate degradation - Aurantimicrobium photophilum
KEGG pathway aum00627
Class: Metabolism > Xenobiotics biodegradation and metabolism
